A KEGG organism pathway
Organism: Anoxybacteroides amylolyticum (Prokaryotes > Bacteria > Bacilli > Anoxybacteroides)
Projected from a reference pathway through KEGG orthologs, so not all of it need apply to this organism.

Genes:
  secY (GFC30_56): preprotein translocase, SecY subunit [K03076]
  secE (GFC30_91): preprotein translocase, SecE subunit [K03073]
  secG (GFC30_585): preprotein translocase, SecG subunit [K03075]
  secDF (GFC30_2836): export membrane protein secDF [K12257]
  yajC (GFC30_2840): preprotein translocase, YajC subunit [K03210]
  yidC (GFC30_208): membrane insertase, YidC/Oxa1 family domain protein [K03217]
  yidC (GFC30_2125): membrane insertase, YidC/Oxa1 family domain protein [K03217]
  secA (GFC30_477): preprotein translocase, SecA subunit [K03070; EC 7.4.2.8]
  secA (GFC30_538): preprotein translocase, SecA subunit [K03070; EC 7.4.2.8]
  ffh (GFC30_1489): signal recognition particle protein [K03106; EC 3.6.5.4]
  ftsY (GFC30_1487): signal recognition particle-docking protein FtsY [K03110]
  tatAy (GFC30_1811): sec-independent translocase protein tatAy [K03116]
  tatA (GFC30_22): twin arginine-targeting translocase, TatA/E family protein [K03116]
  tatC (GFC30_20): twin arginine-targeting protein translocase TatC [K03118]
  lepB (GFC30_1055): signal peptidase I [K03100; EC 3.4.21.89]
  lepB (GFC30_1496): signal peptidase I [K03100; EC 3.4.21.89]
  lspA (GFC30_1439): signal peptidase II [K03101; EC 3.4.23.36]

This pathway is Protein export - Anoxybacteroides amylolyticum.
KEGG pathway aamy03060
Class: Genetic Information Processing > Folding, sorting and degradation

The protein export is the active transport of proteins from the cytoplasm to the exterior of the cell, or to the periplasmic compartment in Gram-negative bacteria. The sec dependent pathway is the general protein export system that transports newly synthesized proteins into or across the cell membrane. The translocation channel is formed from a conserved trimeric membrane protein complex, called the Sec61/SecY complex. The twin-arginine translocation (Tat) pathway is another protein transport system that transports folded proteins in bacteria, archaea, and chloroplasts. Many Tat systems comprise three functionally different membrane proteins, TatA, TatB, and TatC, but TatA and TatE seem to have overlapping functions, with TatA having by far the more important role.
